Signaling by Rho GTPases

Organism: Canis familiaris
Source: Reactome R-CFA-194315; GO: small GTPase-mediated signal transduction (GO:0007264)

Inferred computationally, by protein orthology, from the curated human pathway; names of forms and residue numbers follow that pathway's proteins.

PMID: 10940294, 12473120, 12101119, 27628050, 19513348, 10072071, 1660188, 11145705, 12618308, 11689693, 14595335, 12514133, 10924361, 12221077, 27301673, 23444367, 16762923, 8571126, 9751706, 18066052, 12110184, 12778124, 10470034, 23716662, 10591629, 16757309, 16079795, 12635176, 16212495, 12732141, 16636067, 16979770, 16507994, 9199170, 8756646, 11134534, 8798539, 14521508, 19737400, 9308960, 8769096, 31208035, 9368021, 15630019, 24914801, 10445846, 24969695, 17035353, 16431929, 21730051, 18237546, 17244649, 23875749

Parent pathway: Signaling by Rho GTPases, Miro GTPases and RHOBTB3
Contains the pathways:
- RHO GTPase Effectors
- RHO GTPase cycle

Members (sub-pathways included) (579): A0A8I3MHE3, A0A8I3NEA6, A0A8I3NGV0, A0A8I3NU02, A0A8I3NWA6, A0A8I3NZV6, A0A8I3P9Q7, A0A8I3PE82, A0A8I3PNY6, A0A8I3PVV6, A0A8I3Q3X7, A0A8I3Q4U6, A0A8I3S2H0, AAAS, ABCD3, ABI1, ABI2, ABL1, ABL2, ABR, ACBD5, ACTG1, ACTN1, ACTR2, ACTR3, ADD3, AFMID, AHCTF1, AKAP12, AKAP13, ALS2, AMIGO2, ANKLE2, ANKRD26, ANLN, AR, ARAP1, ARAP2, ARAP3, ARFGAP2, ARFGAP3, ARHGAP1, ARHGAP10, ARHGAP12, ARHGAP15, ARHGAP17, ARHGAP18, ARHGAP19, ARHGAP20, ARHGAP21, ARHGAP22, ARHGAP23, ARHGAP24, ARHGAP25, ARHGAP26, ARHGAP27, ARHGAP28, ARHGAP29, ARHGAP30, ARHGAP31, ARHGAP32, ARHGAP33, ARHGAP35, ARHGAP39, ARHGAP4, ARHGAP42, ARHGAP44, ARHGAP45, ARHGAP5, ARHGAP6, ARHGAP8, ARHGAP9, ARHGDIA, ARHGDIB, ARHGDIG, ARHGEF1, ARHGEF10, ARHGEF10L, ARHGEF11, ARHGEF12, ARHGEF15, ARHGEF16, ARHGEF17, ARHGEF19, ARHGEF2, ARHGEF25, ARHGEF26, ARHGEF28, ARHGEF3, ARHGEF39, ARHGEF4, ARHGEF5, ARHGEF6, ARHGEF7, ARL13B, ARMCX3, ARPC1A, ARPC1B, ARPC2, ARPC3, ARPC5, ATP6AP1, AURKB, BAIAP2, BAIAP2L1, BAIAP2L2, BASP1, BCAP31, BCR, BLTP3B, BTK, BUB1, BUB1B, BUB3, C1QBP, CAV1, CAVIN1, CCDC115, CCDC187, CCDC88A, CCP110, CCT2, CCT6A, CDC20, CDC25C, CDC37, CDC42, CDC42BPA, CDC42BPB, CDC42EP1, CDC42EP2, CDC42EP3, CDC42EP5, CDC42SE2, CDCA8, CENPA, CENPC, CENPE, CENPF, CENPH, CENPI, CENPK, CENPL, CENPM, CENPN, CENPO, CENPP, CENPQ, CENPS, CENPT, CENPU, CEP97, CFTR, CHADL, CHCHD6, CHN1, CHN2, CIT, CKAP4, CKAP5, CKB, CLASP1, CLASP2, CLIP1, CLTC, COPS2, CPD, CPNE8, CPSF7, CSK, CYBA, CYBB, CYFIP1, CYFIP2, DAAM1, DBT, DDRGK1, DDX39B, DEF6, DEPDC1B, DIAPH1, DIAPH2, DIAPH3, DLC1, DLG4, DLG5, DNMBP, DOCK1, DOCK10, DOCK11, DOCK2, DOCK3, DOCK4, DOCK5, DOCK6, DOCK7, DOCK8, DOCK9, DSG1, DSG2, DSN1, DSP, DST, DVL1, DVL2, DVL3, DYNC1H1, DYNC1I1, DYNC1I2, DYNC1LI1, DYNC1LI2, DYNLL1, DYNLL2, ECT2, ELMO2, EMC3, EMD, EPHA2, EPSTI1, ERBIN, ERCC6L, ESYT1, EVL, FAF2, FAM135A, FAM13A, FAM13B, FAM169A, FAM83B, FAM91A1, FARP1, FARP2, FERMT2, FGD1, FGD2, FGD3, FGD4, FGD5, FLNA, FLOT1, FLOT2, FMNL1, FMNL2, FMNL3, FNBP1, FNBP1L, FRS2, FRS3, GARRE1, GFOD1, GIT1, GIT2, GJA1, GMIP, GNA13, GOLGA2, GOLGA3, GOPC, GPS1, GRB2, GRB7, H2AC16, H2AC4, H2AC6, H2AJ, H2AX, H2AZ2, H2BC10, H2BC15, H2BC2, H2BC21, H2BC26, H2BC27, H2BC3, H3C4, HGS, HMOX2, HSP90AA1, HSP90AB1, INCENP, IQGAP2, IQGAP3, ITGB1, ITGB3BP, ITSN1, ITSN2, JAG1, JUP, KALRN, KCTD13, KCTD3, KDM1A, KDM4C, KIDINS220, KIF14, KIF18A, KIF2B, KIF2C, KIF5A, KIF5B, KLC1, KLC3, KLC4, KNL1, KNTC1, KTN1, LAMTOR1, LBR, LCK, LETM1, LIMK1, LIN7B, LMAN1, LMNB1, LOC100856339, LOC119866377, LOC119867697, LOC119875949, LOC119876502, LOC119876513, LOC119876935, LOC119877881, LOC119877882, LOC119881359, LOC475399, LOC487476, LOC612779, MAD1L1, MAD2L1, MAP3K11, MAPK1, MAPK11, MAPK14, MAPK3, MAPRE1, MCAM, MCF2, MCF2L, MIS12, MPP7, MRTFA, MSI2, MTMR1, MTR, MTX1, MUC13, MYLK, MYO6, MYO9A, MYO9B, NCF1, NCF2, NCF4, NCK1, NCK2, NCKAP1, NCKAP1L, NCKIPSD, NCOA2, NDC80, NDE1, NDEL1, NDUFA5, NDUFS3, NET1, NF2, NGEF, NHS, NIPSNAP2, NISCH, NOX1, NOX3, NOXA1, NOXO1, NSFL1C, NSL1, NUDC, NUF2, NUP107, NUP133, NUP160, NUP37, NUP43, NUP85, NUP98, OCRL, OPHN1, OSBPL11, PAFAH1B1, PAK1, PAK2, PAK3, PAK4, PAK5, PAK6, PARD6A, PARD6B, PCDH7, PDE5A, PDPK1, PFN1, PFN2, PGRMC2, PHIP, PICALM, PIK3C3, PIK3CA, PIK3R1, PIK3R2, PIK3R4, PIN1, PKN1, PKN2, PKN3, PKP4, PLD1, PLD2, PLEKHG1, PLEKHG2, PLEKHG3, PLEKHG5, PLEKHG6, PLK1, PLXND1, PPP1CC, PPP1R14A, PPP2CA, PPP2CB, PPP2R1A, PPP2R1B, PPP2R5A, PPP2R5B, PPP2R5C, PPP2R5D, PPP2R5E, PRAG1, PRC1, PREX1, PREX2, PRKCA, PRKCB, PRKCD, PRKCZ, PTK2, PTK2B, PTPN13, RAB7A, RAC1, RAC2, RAC3, RACGAP1, RALBP1, RALGAPA1, RANBP2, RASAL2, RASGRF2, RBBP6, RBM39, RCC2, RHOBTB1, RHOBTB2, RHOC, RHOF, RHOG, RHOH, RHOJ, RHOQ, RHOU, RHOV, RHPN2, RND1, RND2, RND3, RNF20, ROCK1, ROCK2, RRAS2, RTKN, S100A9, SAMD10, SAMM50, SCAI, SCFD1, SCRIB, SEC13, SEMA4F, SENP1, SGO1, SGO2, SH3BP1, SH3PXD2A, SH3RF1, SHKBP1, SHMT2, SKA1, SKA2, SLC1A5, SLC4A7, SLITRK5, SLK, SNAP23, SOS1, SOS2, SOWAHC, SPATA13, SPC24, SPC25, SPDL1, SPEN, SPTAN1, SPTBN1, SRF, SRGAP1, SRGAP2, SRGAP3, SRRM1, STAM, STAM2, STARD13, STARD8, STBD1, STEAP3, STK10, STK38, STMN2, STOM, STX5, SWAP70, SYDE1, SYDE2, TAGAP, TAOK1, TAOK3, TEX2, TFRC, TIAM1, TIAM2, TJP2, TMEM59, TMEM87A, TMOD2, TNFAIP1, TOR1AIP1, TPM3, TRA2B, TRIP10, TWF1, TXNL1, UACA, UBXN11, VAMP3, VANGL1, VANGL2, VAPB, VAV1, VAV2, VAV3, VCP, VRK2, WASF1, WASF2, WASF3, WASL, WDR11, WDR6, WDR81, WDR91, WIPF1, WWP2, XPO1, YKT6, YWHAE, YWHAH, YWHAQ, YWHAZ, ZAP70, ZW10, ZWILCH, ZWINT